FBXL7: predicted functional interactions
Reactome functional interaction network. Organism: Homo sapiens.

- FBXL7 has a predicted functional interaction (classifier score) with KLHL13 (0.91), KLHL9 (0.90).